LOC103862843 targets
Brassica rapa, PlantRegMap

Product: agamous-like MADS-box protein AGL13
Method: promoter motif matches that lie in conserved elements or pass the FunTFBS conservation filter

Targets with a functional binding site (FunTFBS) (30):
LOC103828776, LOC103832923, LOC103834300, LOC103834356, LOC103836652, LOC103837115, LOC103838100, LOC103839403, LOC103845574, LOC103846124, LOC103846669, LOC103850283, LOC103851381, LOC103854101, LOC103854160, LOC103854162, LOC103857012, LOC103857352, LOC103865132, LOC103866126, LOC103866532, LOC103866551, LOC103867601, LOC103869065, LOC103869201,
LOC103869222, LOC103872983, LOC103873628, LOC103873699, LOC103875276

Targets with a motif in a conserved element (131):
LOC103827571 LOC103827579 LOC103827632 LOC103827743 LOC103829808 LOC103830095 LOC103830109 LOC103830114 LOC103830323 LOC103830394 LOC103831170 LOC103831306 LOC103831851 LOC103831893 LOC103831896 LOC103832139 LOC103832718 LOC103834255 LOC103834274 LOC103834799 LOC103835095 LOC103835232 LOC103835362 LOC103836309 LOC103836812
LOC103836867 LOC103836884 LOC103837042 LOC103837225 LOC103838237 LOC103838241 LOC103839956 LOC103840685 LOC103840710 LOC103841248 LOC103841300 LOC103841373 LOC103841644 LOC103841753 LOC103842258 LOC103842561 LOC103843202 LOC103843619 LOC103843978 LOC103843988 LOC103844156 LOC103844209 LOC103845057 LOC103846605 LOC103846976
LOC103847097 LOC103848225 LOC103848961 LOC103848962 LOC103849223 LOC103849805 LOC103850861 LOC103851004 LOC103851288 LOC103851349 LOC103851415 LOC103851461 LOC103851481 LOC103851528 LOC103851762 LOC103851895 LOC103851970 LOC103853883 LOC103853934 LOC103854644 LOC103854988 LOC103855159 LOC103855363 LOC103855704 LOC103856089
LOC103856530 LOC103857268 LOC103857759 LOC103857867 LOC103857980 LOC103858999 LOC103859103 LOC103859245 LOC103859397 LOC103859507 LOC103860064 LOC103860605 LOC103860997 LOC103861349 LOC103862543 LOC103863829 LOC103863880 LOC103863886 LOC103864242 LOC103864298 LOC103864461 LOC103864723 LOC103865033 LOC103865268 LOC103865463
LOC103865481 LOC103865880 LOC103866762 LOC103866913 LOC103867233 LOC103868278 LOC103869049 LOC103869315 LOC103869960 LOC103870175 LOC103870198 LOC103870458 LOC103871479 LOC103871751 LOC103871818 LOC103872300 LOC103872460 LOC103872566 LOC103872686 LOC103872772 LOC103873904 LOC103874362 LOC103874446 LOC103874494 LOC103874751
LOC103875184 LOC103875227 TRNAK-UUU TRNAN-GUU TRNAR-ACG TRNAW-CCA
